Thymidylate biosynthesis in Halomonas elongata DSM 2581

Genome GCF_000196875.2 (Gammaproteobacteria); 5 of 7 orthologous groups present.

- NrdD, Anaerobic ribonucleoside-triphosphate reductase (COG1328; EC 1.1.98.6): HELO_RS03380 (WP_013331395.1, 577 aa), HELO_RS15770 (WP_013333645.1, 968 aa)
  a ribonucleoside 5'-triphosphate + formate + H(+) = a 2'-deoxyribonucleoside 5'-triphosphate + CO2 + H2O
- Dcd, dCTP deaminase (COG0717; EC 3.5.4.13): HELO_RS07025 (WP_041601982.1, 188 aa)
  dCTP + H2O + H(+) = dUTP + NH4(+)
- Dut, dUTP pyrophosphatase (dUTPase) (COG0756; EC 3.6.1.23): HELO_RS15460 (WP_013333584.1, 155 aa)
  dUTP + H2O = dUMP + diphosphate + H(+)
- ThyA, Thymidylate synthase (COG0207; EC 2.1.1.45): HELO_RS03740 (WP_041601890.1, 273 aa)
  dUMP + (6R)-5,10-methylene-5,6,7,8-tetrahydrofolate = 7,8-dihydrofolate + dTMP
- Tmk, Thymidylate kinase (COG0125; EC 2.7.4.9): HELO_RS05405 (WP_013331759.1, 217 aa)
  dTMP + ATP = dTDP + ADP
Not found in this genome: Dut2 (COG4508), ThyX (COG1351)
